Pathway: Hippo signaling pathway - fly - Dendrobates tinctorius (dyeing poison frog)
KEGG pathway dtc04391
Organism: Dendrobates tinctorius (dyeing poison frog) (Eukaryotes > Animals > Amphibians > Anura)
Derived from the reference map by orthology, which does not show that the pathway is active here.
Class: Environmental Information Processing > Signal transduction

[Interactions and regulation (reference wiring, genes placed by orthology)]
- Key: -> activation, -| inhibition, => induced expression, =| repressed expression, --- binding, -+- dissociation, ..> indirect effect, -/- lost interaction, ... state change.
- FJX1 -| DCHS1/DCHS2
- LLGL1/LLGL2 -| PRKCI
- PRKCI -> RASSF2 (indirect effect)
- ACTB/ACTG1/141052614 [ACTB_G1] -| LATS1/LATS2 (indirect effect)
- LATS1/LATS2 -| 141078060 [YAP1] (phosphorylation)
- MAPK10/MAPK8 -| LATS1/LATS2 (indirect effect)
- NF2/141069426 [NF2] -> SAV1
- the complex of 141078060 [YAP1] + TEAD1/141085557 [TEAD] => CCNE2/CCNE1; MYC; FJX1; CRB1/CRB2; WNT1
- CRB1/CRB2 --- CRB1/CRB2
- 141078012 [AJUBA] -| SAV1; LATS1/LATS2
- LLGL1/LLGL2 -| 141078060 [YAP1] (indirect effect)
- the complex of TSHZ3/TSHZ1/TSHZ2 + 141078060 [YAP1] => MYC

[Genes]
- WNT1 (141076116): wingless-type MMTV integration site family, member 1 [K03209]
- 141085329: serine/threonine-protein phosphatase 2A regulatory subunit A [K03456]
- PPP2R1B (141097753): serine/threonine-protein phosphatase 2A regulatory subunit A [K03456]
- PARD3 (141095587): partitioning defective protein 3 [K04237]
- PPP2R2D (141049704): serine/threonine-protein phosphatase 2A regulatory subunit B [K04354]
- PPP2R2A (141060784): serine/threonine-protein phosphatase 2A regulatory subunit B [K04354]
- PPP2R2C (141088443): serine/threonine-protein phosphatase 2A regulatory subunit B [K04354]
- PPP2R2B (141088980): serine/threonine-protein phosphatase 2A regulatory subunit B [K04354]
- MYC (141101310): Myc proto-oncogene protein [K04377]
- PPP2CB (141048094): serine/threonine-protein phosphatase 2A catalytic subunit [K04382; EC 3.1.3.16]
- 141048241: serine/threonine-protein phosphatase 2A catalytic subunit [K04382; EC 3.1.3.16]
- PPP2CA (141087911): serine/threonine-protein phosphatase 2A catalytic subunit [K04382; EC 3.1.3.16]
- MAPK10 (141046850): mitogen-activated protein kinase 8/9/10 (c-Jun N-terminal kinase) [K04440; EC 2.7.11.24]
- MAPK8 (141100071): mitogen-activated protein kinase 8/9/10 (c-Jun N-terminal kinase) [K04440; EC 2.7.11.24]
- SMAD1 (141052544): mothers against decapentaplegic homolog 1 [K04676]
- RERE (141097866): arginine-glutamic acid dipeptide repeats protein [K05628]
- 141052614: actin beta/gamma 1 [K05692]
- ACTB (141067720): actin beta/gamma 1 [K05692]
- ACTG1 (141073186): actin beta/gamma 1 [K05692]
- PRKCI (141092586): atypical protein kinase C iota type [K06069; EC 2.7.11.13]
- PALS1 (141098450): MAGUK p55 subfamily member 5 [K06091]
- PARD6G (141082145): partitioning defective protein 6 [K06093]
- PARD6B (141094711): partitioning defective protein 6 [K06093]
- LLGL1 (141069138): lethal(2) giant larvae protein [K06094]
- LLGL2 (141099904): lethal(2) giant larvae protein [K06094]
- MPDZ (141086278): multiple PDZ domain protein [K06095]
- CCNE2 (141053094): G1/S-specific cyclin-E1 [K06626]
- CCNE1 (141058804): G1/S-specific cyclin-E1 [K06626]
- YWHAE (141080435): 14-3-3 protein epsilon [K06630]
- MOB1B (141046537): MOB kinase activator 1 [K06685]
- MOB1A (141084358): MOB kinase activator 1 [K06685]
- LATS1 (141072927): serine/threonine-protein kinase LATS1/2 [K08791; EC 2.7.11.1]
- LATS2 (141096445): serine/threonine-protein kinase LATS1/2 [K08791; EC 2.7.11.1]
- CSNK1E (141052305): casein kinase 1, epsilon [K08960; EC 2.7.11.1]
- TSHZ3 (141058788): teashirt [K09236]
- TSHZ1 (141082605): teashirt [K09236]
- TSHZ2 (141094723): teashirt [K09236]
- 141085557: transcriptional enhancer factor [K09448]
- TEAD1 (141092316): transcriptional enhancer factor [K09448]
- RASSF2 (141070506): Ras association domain-containing protein 2/4 [K09851]
- TP63 (141100739): tumor protein p63 [K10149]
- DLG1 (141092510): disks large protein 1 [K12076]
- SCRIB (141047942): protein scribble [K16175]
- YWHAQ (141083785): 14-3-3 protein beta/theta/zeta [K16197]
- YWHAB (141086403): 14-3-3 protein beta/theta/zeta [K16197]
- YWHAZ (141101204): 14-3-3 protein beta/theta/zeta [K16197]
- DCHS1 (141075753): protocadherin-16/23 [K16507]
- DCHS2 (141090524): protocadherin-16/23 [K16507]
- LIX1L (141082867): LIX1-like protein [K16673]
- FJX1 (141046961): four-jointed box protein 1 [K16674]
- ZDHHC14 (141098139): palmitoyltransferase ZDHHC14/18 [K16675; EC 2.3.1.225]
- LPP (141100732): lipoma-prefererred partner [K16676]
- CRB1 (141086007): protein crumbs [K16681]
- CRB2 (141101575): protein crumbs [K16681]
- 141078012: LIM domain-containing protein [K16682]
- NF2 (141057955): merlin [K16684]
- 141069426: merlin [K16684]
- SAV1 (141091938): scaffold protein salvador [K16686]
- 141078060: transcriptional coactivator YAP1 [K16687]
- DLG5 (141085655): discs large protein 5 [K24050]
